Polyketide sugar unit biosynthesis - Leuconostoc citreum
KEGG pathway lci00523
Organism: Leuconostoc citreum (Prokaryotes > Bacteria > Bacilli > Leuconostoc)
The steps and any description are KEGG's general ones. This genome's genes are matched to them by orthology.
Class: Metabolism > Metabolism of terpenoids and polyketides

dTDP-L-Rha biosynthesis, Glc-1P => dTDP-L-Rha (module M00793, complete in this genome):
Step 1: D-Glucose 1-phosphate => dTDP-glucose. dTTP + D-Glucose 1-phosphate <=> Diphosphate + dTDP-glucose (R02328, EC 2.7.7.24). Catalysed by glucose-1-phosphate thymidylyltransferase: rfbA1 (LCK_00919), rfbA2 (LCK_01195).
Step 2: dTDP-glucose => dTDP-4-oxo-6-deoxy-D-glucose. dTDP-glucose <=> dTDP-4-oxo-6-deoxy-D-glucose + H2O (R06513, EC 4.2.1.46). Catalysed by dTDP-glucose 4,6-dehydratase: rfbB (LCK_01193).
Step 3: dTDP-4-oxo-6-deoxy-D-glucose <=> dTDP-4-dehydro-beta-L-rhamnose (R06514, EC 5.1.3.13). Catalysed by dTDP-4-dehydrorhamnose 3,5-epimerase: cpsM (LCK_01194).
Step 4: dTDP-4-dehydro-beta-L-rhamnose => dTDP-L-rhamnose. dTDP-L-rhamnose + NADP+ <=> dTDP-4-dehydro-beta-L-rhamnose + NADPH + H+ (R02777, EC 1.1.1.133). Catalysed by dTDP-4-dehydrorhamnose reductase: rfbD (LCK_01192).

Modules complete in this genome:
* dTDP-L-Rha biosynthesis, Glc-1P => dTDP-L-Rha (M00793)
